# Carbapenem biosynthesis - Cyanobacterium sp. HL-69
KEGG pathway cyl00332
Organism: Cyanobacterium sp. HL-69 (Prokaryotes > Bacteria > Cyanobacteriota > Cyanobacterium)
Genes are placed on KEGG's reference pathway by orthology. The organism may not use every step.
Class: Metabolism > Biosynthesis of other secondary metabolites

## Reactions
  L-Glutamate => L-Glutamyl 5-phosphate. ATP + L-Glutamate <=> ADP + L-Glutamyl 5-phosphate (R00239, EC 2.7.2.11). Catalysed by glutamate 5-kinase: proB (AA637_10055).
  L-Glutamyl 5-phosphate => L-Glutamate 5-semialdehyde. L-Glutamate 5-semialdehyde + Orthophosphate + NADP+ <=> L-Glutamyl 5-phosphate + NADPH + H+ (R03313, EC 1.2.1.41). Catalysed by glutamate-5-semialdehyde dehydrogenase: proA (AA637_05480), proA-2 (AA637_06675).
